Organism: Chelatococcus asaccharovorans. Proteins placed by automatic annotation (unreviewed entries).

Member: pyruvate, water dikinase (EC 2.7.9.2). Genes: C7450_11626 (A0A2V3TV62)
  pyruvate + ATP + H2O = phosphoenolpyruvate + AMP + phosphate + 2 H(+) [RHEA:11364]
Member: triose-phosphate isomerase (EC 5.3.1.1). Genes: tpiA (C7450_103340, A0A2V3UCX9)
  D-glyceraldehyde 3-phosphate = dihydroxyacetone phosphate [RHEA:18585]
Member: phosphoenolpyruvate carboxykinase (ATP) (EC 4.1.1.49). Genes: pckA (C7450_105265, A0A2V3U735)
  oxaloacetate + ATP = phosphoenolpyruvate + ADP + CO2 [RHEA:18617]
Member: pyruvate carboxylase (EC 6.4.1.1). Genes: C7450_107166 (A0A2V3U3K0)
  hydrogencarbonate + pyruvate + ATP = oxaloacetate + ADP + phosphate + H(+) [RHEA:20844]

Pathway: gluconeogenesis (carbohydrate biosynthesis) in Chelatococcus asaccharovorans.
